A KEGG organism pathway
Organism: Enterobacteriaceae bacterium S05 (Prokaryotes > Bacteria > Enterobacteria > unclassified Enterobacteriaceae)
The steps and any description are KEGG's general ones. This genome's genes are matched to them by orthology.

Interactions and regulation (reference wiring, genes placed by orthology):
- Key: -> activation, -| inhibition, => induced expression, =| repressed expression, --- binding, -+- dissociation, ..> indirect effect, -/- lost interaction, ... state change.
- Maltose -> CUC76_13980 [malE]
- D-Ribose -> CUC76_08190 [rbsB]/CUC76_13645 [rbsB]/CUC76_15390 [rbsB]
- D-Galactose -> CUC76_23515 [mglB]
- Dipeptide -> CUC76_01530 [dppA]/CUC76_16655 [dppA]

Genes:
- CUC76_13980: maltose/maltodextrin ABC transporter substrate-binding protein MalE [K10108]
- CUC76_08190: ABC transporter substrate-binding protein [K10439]
- CUC76_13645: transcriptional regulator [K10439]
- CUC76_15390: ribose ABC transporter substrate-binding protein RbsB [K10439]
- CUC76_23515: galactose/glucose ABC transporter substrate-binding protein MglB [K10540]
- CUC76_01530: ABC transporter substrate-binding protein [K12368]
- CUC76_16655: ABC transporter substrate-binding protein [K12368]

This pathway is Bacterial chemotaxis - Enterobacteriaceae bacterium S05.
KEGG pathway ebu02030
Class: Cellular Processes > Cell motility

Chemotaxis is the process by which cells sense chemical gradients in their environment and then move towards more favorable conditions. In chemotaxis, events at the receptors control autophosphorylation of the CheA histidine kinase, and the phosphohistidine is the substrate for the response regulator CheY, which catalyzes the transfer of the phosphoryl group to a conserved aspartate. The resulting CheY-P can interact with the switch mechanism in the motor. This interaction causes a change in behavior, such as in direction or speed of rotation of flagella.
